Organism: Palleronia salina. Proteins placed by automatic annotation (unreviewed entries).

Sub-pathway: glutaryl-CoA from L-lysine
Step 6 of 6: dihydrolipoyllysine-residue succinyltransferase (EC 2.3.1.61). Genes: SAMN04488012_10469 (A0A1M6FTR8)
  N(6)-[(R)-dihydrolipoyl]-L-lysyl-[protein] + succinyl-CoA = N(6)-[(R)-S(8)-succinyldihydrolipoyl]-L-lysyl-[protein] + CoA [RHEA:15213]

Pathway: L-lysine degradation via saccharopine pathway (amino-acid degradation) in Palleronia salina.
